Organism: Pongo abelii. Proteins placed by automatic annotation (unreviewed entries).

Member: cholesterol monooxygenase (side-chain-cleaving) (EC 1.14.15.6). Genes: LOC100433169 (H2NPF0)
  6 reduced [adrenodoxin] + cholesterol + 3 O2 + 6 H(+) = 4-methylpentanal + pregnenolone + 6 oxidized [adrenodoxin] + 4 H2O [RHEA:35739]
  2 reduced [adrenodoxin] + cholesterol + O2 + 2 H(+) = (22R)-hydroxycholesterol + 2 oxidized [adrenodoxin] + H2O [RHEA:34335]
  (22R)-hydroxycholesterol + 2 reduced [adrenodoxin] + O2 + 2 H(+) = (20R,22R)-20,22-dihydroxycholesterol + 2 oxidized [adrenodoxin] + H2O [RHEA:34339]
  (20R,22R)-20,22-dihydroxycholesterol + 2 reduced [adrenodoxin] + O2 + 2 H(+) = 4-methylpentanal + pregnenolone + 2 oxidized [adrenodoxin] + 2 H2O [RHEA:34343]

Pathway: C21-steroid hormone metabolism (lipid metabolism) in Pongo abelii.
